MapMan bin: Phytohormone action > cytokinin > perception and signal transduction > signal transducer (AHP)
Species: Ceratophyllum demersum
Database: MapMan bin assignment (PLAZA 5.0)
Identifier: 11.4.2.2
Parent bin: Phytohormone action > cytokinin > perception and signal transduction

Genes assigned to this bin (4):
CDE02G1795 CDE06G0806 CDE08G0017 CDE08G1286
